Ribosome - Muribaculum gordoncarteri
KEGG pathway mgod03010
Organism: Muribaculum gordoncarteri (Prokaryotes > Bacteria > Bacteroidota > Muribaculum)
Projected from a reference pathway through KEGG orthologs, so not all of it need apply to this organism.
Class: Genetic Information Processing > Translation

[Genes]
  E7746_02630: 16S ribosomal RNA [K01977]
  E7746_08110: 16S ribosomal RNA [K01977]
  E7746_10040: 16S ribosomal RNA [K01977]
  E7746_12110: 16S ribosomal RNA [K01977]
  E7746_02640: 23S ribosomal RNA [K01980]
  E7746_08100: 23S ribosomal RNA [K01980]
  E7746_10030: 23S ribosomal RNA [K01980]
  E7746_12100: 23S ribosomal RNA [K01980]
  rrf (E7746_02645): (GenBank) 5S ribosomal RNA [K01985]
  rrf (E7746_08095): (GenBank) 5S ribosomal RNA [K01985]
  rrf (E7746_10025): (GenBank) 5S ribosomal RNA [K01985]
  rrf (E7746_12095): (GenBank) 5S ribosomal RNA [K01985]
  E7746_08995: 30S ribosomal protein S1 [K02945]
  rpsB (E7746_10570): (GenBank) 30S ribosomal protein S2 [K02967]
  rpsC (E7746_10165): (GenBank) 30S ribosomal protein S3 [K02982]
  rpsD (E7746_10065): (GenBank) 30S ribosomal protein S4 [K02986]
  E7746_10110: 30S ribosomal protein S5 [K02988]
  E7746_02760: 30S ribosomal protein S6 [K02990]
  rpsG (E7746_10210): (GenBank) 30S ribosomal protein S7 [K02992]
  rpsH (E7746_10125): (GenBank) 30S ribosomal protein S8 [K02994]
  rpsI (E7746_10565): (GenBank) 30S ribosomal protein S9 [K02996]
  rpsJ (E7746_10200): (GenBank) 30S ribosomal protein S10 [K02946]
  rpsK (E7746_10070): (GenBank) 30S ribosomal protein S11 [K02948]
  E7746_10215: 30S ribosomal protein S12 [K02950]
  rpsM (E7746_10075): (GenBank) 30S ribosomal protein S13 [K02952]
  rpsN (E7746_10130): (GenBank) 30S ribosomal protein S14 [K02954]
  rpsO (E7746_02765): (GenBank) 30S ribosomal protein S15 [K02956]
  E7746_03685: 30S ribosomal protein S16 [K02959]
  rpsQ (E7746_10150): (GenBank) 30S ribosomal protein S17 [K02961]
  rpsR (E7746_02755): (GenBank) 30S ribosomal protein S18 [K02963]
  rpsS (E7746_10175): (GenBank) 30S ribosomal protein S19 [K02965]
  E7746_11785: 30S ribosomal protein S20 [K02968]
  E7746_09765: 30S ribosomal protein S21 [K02970]
  E7746_01500: 50S ribosomal protein L1 [K02863]
  rplB (E7746_10180): (GenBank) 50S ribosomal protein L2 [K02886]
  E7746_10195: 50S ribosomal protein L3 [K02906]
  rplD (E7746_10190): (GenBank) 50S ribosomal protein L4 [K02926]
  rplE (E7746_10135): (GenBank) 50S ribosomal protein L5 [K02931]
  E7746_10120: 50S ribosomal protein L6 [K02933]
  E7746_02750: 50S ribosomal protein L9 [K02939]
  E7746_01505: 50S ribosomal protein L10 [K02864]
  rplK (E7746_01495): (GenBank) 50S ribosomal protein L11 [K02867]
  E7746_01510: 50S ribosomal protein L7/L12 [K02935]
  rplM (E7746_10560): (GenBank) 50S ribosomal protein L13 [K02871]
  rplN (E7746_10145): (GenBank) 50S ribosomal protein L14 [K02874]
  E7746_10100: 50S ribosomal protein L15 [K02876]
  rplP (E7746_10160): (GenBank) 50S ribosomal protein L16 [K02878]
  E7746_10055: 50S ribosomal protein L17 [K02879]
  E7746_10115: 50S ribosomal protein L18 [K02881]
  E7746_03205: 50S ribosomal protein L19 [K02884]
  rplT (E7746_09655): (GenBank) 50S ribosomal protein L20 [K02887]
  rplU (E7746_08885): (GenBank) 50S ribosomal protein L21 [K02888]
  E7746_10170: 50S ribosomal protein L22 [K02890]
  E7746_10185: 50S ribosomal protein L23 [K02892]
  E7746_10140: 50S ribosomal protein L24 [K02895]
  E7746_07330: 50S ribosomal protein L25/general stress protein Ctc [K02897]
  E7746_08880: 50S ribosomal protein L27 [K02899]
  E7746_04285: 50S ribosomal protein L28 [K02902]
  E7746_10155: 50S ribosomal protein L29 [K02904]
  rpmD (E7746_10105): (GenBank) 50S ribosomal protein L30 [K02907]
  E7746_10415: type
  rpmF (E7746_10690): (GenBank) 50S ribosomal protein L32 [K02911]
  rpmG (E7746_04290): (GenBank) 50S ribosomal protein L33 [K02913]
  E7746_04550: 50S ribosomal protein L34 [K02914]
  rpmI (E7746_09650): (GenBank) 50S ribosomal protein L35 [K02916]
  E7746_10080: 50S ribosomal protein L36 [K02919]
